Phenylacetate degradation in Desulfofundulus thermobenzoicus

Class: Aromatic compound metabolism. Proteins placed by automatic annotation (unreviewed entries).

Member: phenylacetate--CoA ligase (EC 6.2.1.30). Genes: GFC01_01505 (A0A6N7IMY1), GFC01_10480 (A0A6N7IT34)
  2-phenylacetate + ATP + CoA = phenylacetyl-CoA + AMP + diphosphate [RHEA:20956]
